Organism: Rhodovulum imhoffii. Proteins placed by automatic annotation (unreviewed entries).

Sub-pathway: dUMP from dCTP (dUTP route)
Step 2 of 2: dUTP diphosphatase (EC 3.6.1.23). Genes: dut (C8N32_10331, A0A2T5BUI4)
  dUTP + H2O = dUMP + diphosphate + H(+) [RHEA:10248]

Pathway: dUMP biosynthesis (pyrimidine metabolism) in Rhodovulum imhoffii.
